Vitamin B6 metabolism - Pochonia chlamydosporia
KEGG pathway pchm00750
Organism: Pochonia chlamydosporia (Eukaryotes > Fungi > Ascomycetes > Sordariomycetes)
Genes are placed on KEGG's reference pathway by orthology. The organism may not use every step.
Only part of this genome's gene assignments is listed here.
Class: Metabolism > Metabolism of cofactors and vitamins

## Reactions
  Pyridoxine phosphate => Pyridoxal phosphate. Pyridoxine phosphate + Oxygen <=> Hydrogen peroxide + Pyridoxal phosphate (R00278, EC 1.4.3.5). Catalysed by pyridoxamine 5'-phosphate oxidase: VFPPC_05595, VFPPC_16427.
  D-Ribose 5-phosphate + D-Glyceraldehyde 3-phosphate + L-Glutamine => Pyridoxal phosphate. D-Ribose 5-phosphate + D-Glyceraldehyde 3-phosphate + L-Glutamine <=> Pyridoxal phosphate + L-Glutamate + 3 H2O + Orthophosphate (R10089, EC 4.3.3.6). Catalysed by pyridoxal 5'-phosphate synthase pdxS subunit: VFPPC_04919; pyridoxal 5'-phosphate synthase pdxT subunit: VFPPC_04921.
  O-Phospho-4-hydroxy-L-threonine => 4-Hydroxy-L-threonine. O-Phospho-4-hydroxy-L-threonine + H2O <=> 4-Hydroxy-L-threonine + Orthophosphate (R05086, EC 4.2.3.1). Catalysed by threonine synthase: VFPPC_12966.
  Pyridoxine <=> Pyridoxal. Pyridoxine + NADP+ <=> Pyridoxal + NADPH + H+ (R01708, EC 1.1.1.65). Catalysed by pyridoxine 4-dehydrogenase: VFPPC_00331, VFPPC_14230.
  Pyridoxal => Pyridoxal phosphate. ATP + Pyridoxal <=> ADP + Pyridoxal phosphate (R00174, EC 2.7.1.35). Catalysed by pyridoxine kinase: VFPPC_00610.
  Pyridoxine <=> Pyridoxal. Pyridoxine + Oxygen <=> Pyridoxal + Hydrogen peroxide (R01711, EC 1.4.3.5). Catalysed by pyridoxamine 5'-phosphate oxidase: VFPPC_05595, VFPPC_16427.
  Pyridoxine => Pyridoxine phosphate. ATP + Pyridoxine <=> ADP + Pyridoxine phosphate (R01909, EC 2.7.1.35). Catalysed by pyridoxine kinase: VFPPC_00610.
  Pyridoxamine phosphate => Pyridoxal phosphate. Pyridoxamine phosphate + H2O + Oxygen <=> Pyridoxal phosphate + Ammonia + Hydrogen peroxide (R00277, EC 1.4.3.5). Catalysed by pyridoxamine 5'-phosphate oxidase: VFPPC_05595, VFPPC_16427.
  Pyridoxamine <=> Pyridoxal. Pyridoxamine + H2O + Oxygen <=> Pyridoxal + Ammonia + Hydrogen peroxide (R01710, EC 1.4.3.5). Catalysed by pyridoxamine 5'-phosphate oxidase: VFPPC_05595, VFPPC_16427.
  Pyridoxamine => Pyridoxamine phosphate. ATP + Pyridoxamine <=> ADP + Pyridoxamine phosphate (R02493, EC 2.7.1.35). Catalysed by pyridoxine kinase: VFPPC_00610.

## Modules complete in this genome
  Pyridoxal phosphate biosynthesis, R5P + glyceraldehyde-3P + glutamine => pyridoxal-P (M00916)
